Other glycan degradation - Spirosoma foliorum
KEGG pathway sfol00511
Organism: Spirosoma foliorum (Prokaryotes > Bacteria > Bacteroidota > Spirosoma)
The steps and any description are KEGG's general ones. This genome's genes are matched to them by orthology.
Class: Metabolism > Glycan biosynthesis and metabolism

Genes:
* H3H32_04265: glycoside hydrolase family 2 protein [K01190; EC 3.2.1.23]
* H3H32_21060: DUF4981 domain-containing protein [K01190; EC 3.2.1.23]
* H3H32_21575: glycoside hydrolase family 2 protein [K01190; EC 3.2.1.23]
* H3H32_02440: family 20 glycosylhydrolase [K12373; EC 3.2.1.52]
* H3H32_02905: carbohydate-binding domain-containing protein [K12373; EC 3.2.1.52]
* H3H32_12480: family 20 glycosylhydrolase [K12373; EC 3.2.1.52]
* H3H32_14445: family 20 glycosylhydrolase [K12373; EC 3.2.1.52]
* H3H32_16705: family 20 glycosylhydrolase [K12373; EC 3.2.1.52]
* H3H32_35185: family 20 glycosylhydrolase [K12373; EC 3.2.1.52]
* H3H32_06830: beta-mannosidase [K01192; EC 3.2.1.25]
* H3H32_00790: alpha-L-fucosidase [K01206; EC 3.2.1.51]
* H3H32_02450: alpha-L-fucosidase [K01206; EC 3.2.1.51]
* H3H32_02455: alpha-L-fucosidase [K01206; EC 3.2.1.51]
* H3H32_13125: alpha-L-fucosidase [K01206; EC 3.2.1.51]
* H3H32_35700: alpha-L-fucosidase [K01206; EC 3.2.1.51]
* H3H32_04580: glycoside hydrolase family 95 protein [K15923; EC 3.2.1.51]
* H3H32_10110: glycoside hydrolase N-terminal domain-containing protein [K15923; EC 3.2.1.51]
* H3H32_35660: glycoside hydrolase family 95 protein [K15923; EC 3.2.1.51]
* H3H32_32290: N(4)-(beta-N-acetylglucosaminyl)-L-asparaginase [K01444; EC 3.5.1.26]
* H3H32_12830: glucosylceramidase [K01201; EC 3.2.1.45]
